# Nicotinate and nicotinamide metabolism - Tauraco erythrolophus (red-crested turaco)
KEGG pathway teo00760
Organism: Tauraco erythrolophus (red-crested turaco) (Eukaryotes > Animals > Birds > other Neoaves)
Derived from the reference map by orthology, which does not show that the pathway is active here.
Only part of this genome's gene assignments is listed here.
Class: Metabolism > Metabolism of cofactors and vitamins

Reactions:
- Nicotinate D-ribonucleotide <=> Deamino-NAD+. ATP + Nicotinate D-ribonucleotide <=> Diphosphate + Deamino-NAD+ (R03005, EC 2.7.7.1, 2.7.7.18). Catalysed by nicotinamide mononucleotide adenylyltransferase: NMNAT1 (104371993), NMNAT2 (104376500), NMNAT3 (104379151).
- Nicotinate D-ribonucleotide => Nicotinate D-ribonucleoside. Nicotinate D-ribonucleotide + H2O <=> Nicotinate D-ribonucleoside + Orthophosphate (R03346, EC 3.1.3.5). Catalysed by 5'-nucleotidase: NT5C (104369973), 104377409, NT5C1A (104378328), NT5C1B (104379492), NT5M (104381493), NT5C2 (104384630); 5'-nucleotidase: NT5E (104376390).
- Nicotinate D-ribonucleoside <=> Nicotinate. Nicotinate D-ribonucleoside + Orthophosphate <=> Nicotinate + alpha-D-Ribose 1-phosphate + H+ (R02295, EC 2.4.2.1). Catalysed by purine-nucleoside phosphorylase: PNP (104372538).
- Nicotinate D-ribonucleoside => Nicotinate D-ribonucleotide. Nicotinate D-ribonucleotide + ADP <=> Nicotinate D-ribonucleoside + ATP (R03347, EC 2.7.1.173). Catalysed by nicotinamide/nicotinate riboside kinase: NMRK1 (104370421), NMRK2 (104372050), 104378030.
- Deamino-NAD+ => Nicotinate D-ribonucleotide. Deamino-NAD+ + H2O <=> AMP + Nicotinate D-ribonucleotide (R03004, EC 3.6.1.22, 3.6.1.9). Catalysed by ectonucleotide pyrophosphatase/phosphodiesterase family member 1/3: ENPP3 (104373408), ENPP1 (104377756); NAD+ diphosphatase: NUDT12 (104369611), NUDT13 (104369877).
- NAD+ => Nicotinamide. NAD+ + H2O <=> Nicotinamide + ADP-ribose (R00102, EC 3.2.2.6). Catalysed by ADP-ribosyl cyclase 1: CD38 (104376962); ADP-ribosyl cyclase 2: BST1 (104376417); NAD(+) hydrolase SARM1: SARM1 (104377030).
- Nicotinamide => 1-Methylnicotinamide. S-Adenosyl-L-methionine + Nicotinamide + H+ <=> S-Adenosyl-L-homocysteine + 1-Methylnicotinamide (R01269, EC 2.1.1.1). Catalysed by nicotinamide N-methyltransferase: NNMT (104372165).
- 1-Methylnicotinamide => N1-Methyl-4-pyridone-5-carboxamide. 1-Methylnicotinamide + Oxygen + H2O <=> N1-Methyl-4-pyridone-5-carboxamide + Hydrogen peroxide + H+ (R04085, EC 1.2.3.1). Catalysed by aldehyde oxidase: AOX1 (104376000).
- 1-Methylnicotinamide => N1-Methyl-2-pyridone-5-carboxamide. 1-Methylnicotinamide + Oxygen + H2O <=> N1-Methyl-2-pyridone-5-carboxamide + Hydrogen peroxide + H+ (R08408, EC 1.2.3.1). Catalysed by aldehyde oxidase: AOX1.
- NAD+ => Nicotinamide D-ribonucleotide. NAD+ + H2O <=> AMP + Nicotinamide D-ribonucleotide (R00103, EC 3.6.1.22, 3.6.1.9). Catalysed by ectonucleotide pyrophosphatase/phosphodiesterase family member 1/3: ENPP3, ENPP1; NAD+ diphosphatase: NUDT12, NUDT13.
- Nicotinamide D-ribonucleotide <=> NAD+. ATP + Nicotinamide D-ribonucleotide <=> Diphosphate + NAD+ (R00137, EC 2.7.7.1, 2.7.7.18). Catalysed by nicotinamide mononucleotide adenylyltransferase: NMNAT1, NMNAT2, NMNAT3.
- NAD+ => NADP+. ATP + NAD+ <=> ADP + NADP+ (R00104, EC 2.7.1.23). Catalysed by NAD+ kinase: NADK2 (104370225), NADK (104370248).
- NADP+ => Nicotinamide. NADP+ + Nicotinate <=> Nicotinamide + Nicotinic acid adenine dinucleotide phosphate (R00119, EC 2.4.99.20). Catalysed by ADP-ribosyl cyclase 1: CD38; ADP-ribosyl cyclase 2: BST1.
- NAD+ => Nicotinamide. NAD+ + Histone N6-acetyl-L-lysine + H2O <=> Nicotinamide + Histone-L-lysine + O-Acetyl-ADP-ribose + H+ (R10633, EC 2.3.1.286). Catalysed by NAD-dependent protein deacetylase sirtuin 1: SIRT1 (104377448); NAD-dependent protein deacetylase sirtuin 3: SIRT3 (104377873); NAD-dependent protein deacetylase/lipoamidase sirtuin 4: SIRT4 (104376187); NAD-dependent protein deacetylase sirtuin 5: SIRT5 (104371457); NAD-dependent protein deacetylase sirtuin 6: SIRT6 (104371777); NAD-dependent protein deacetylase sirtuin 7: SIRT7 (104375073).
- NAD+ => Nicotinamide. NAD+ + Protein N6-acetyl-L-lysine + H2O <=> Nicotinamide + Protein lysine + O-Acetyl-ADP-ribose + H+ (R10634, EC 2.3.1.286). Catalysed by NAD-dependent protein deacetylase sirtuin 1: SIRT1; NAD-dependent protein deacetylase sirtuin 3: SIRT3; NAD-dependent protein deacetylase/lipoamidase sirtuin 4: SIRT4; NAD-dependent protein deacetylase sirtuin 5: SIRT5; NAD-dependent protein deacetylase sirtuin 6: SIRT6; NAD-dependent protein deacetylase sirtuin 7: SIRT7.
- NAD+ <=> NADP+. NADPH + NAD+ + H+ <=> NADP+ + NADH + H+ (R13176, EC 7.1.1.1). Catalysed by proton-translocating NAD(P)+ transhydrogenase: NNT (104378569).
- Nicotinamide D-ribonucleotide <=> Nicotinamide. Nicotinamide D-ribonucleotide + Diphosphate <=> Nicotinamide + 5-Phospho-alpha-D-ribose 1-diphosphate (R01271, EC 2.4.2.12). Catalysed by nicotinamide phosphoribosyltransferase: NAMPT (104379818).
- Nicotinamide D-ribonucleotide => Nicotinamide-beta-riboside. Nicotinamide D-ribonucleotide + H2O <=> Nicotinamide-beta-riboside + Orthophosphate (R02323, EC 3.1.3.5). Catalysed by 5'-nucleotidase: NT5C, 104377409, NT5C1A, NT5C1B, NT5M, NT5C2; 5'-nucleotidase: NT5E.
- Nicotinamide-beta-riboside <=> Nicotinamide. Nicotinamide-beta-riboside + Orthophosphate <=> Nicotinamide + alpha-D-Ribose 1-phosphate (R02294, EC 2.4.2.1). Catalysed by purine-nucleoside phosphorylase: PNP.
- Nicotinamide-beta-riboside => Nicotinamide D-ribonucleotide. ATP + Nicotinamide-beta-riboside <=> ADP + Nicotinamide D-ribonucleotide (R02324, EC 2.7.1.22). Catalysed by nicotinamide/nicotinate riboside kinase: NMRK1, NMRK2, 104378030.
